# Cytoskeleton organisation > microtubular network > microtubule Tubulin heterodimer formation > gamma-Tubulin Ring Complex (gamma-TuRC) > regulatory component GCP-WD/NEDD1

Organism: Beta vulgaris
Source: MapMan bin assignment (PLAZA 5.0)

Genes assigned to this bin (1):
- EL10Ac3g06309

Identifier: 20.1.2.1.7
Parent bin: Cytoskeleton organisation > microtubular network > microtubule Tubulin heterodimer formation > gamma-Tubulin Ring Complex (gamma-TuRC)
